Organism: Rattus norvegicus (translated from human by orthology)
Evidence: text mining, prediction, high-throughput screens or automatic expansion of pathway diagrams; not curated as such by hand

Text-mined or predicted regulation:
Prdm14 regulates transcription of [this gene product] [PAZAR, DoRothEA confidence D; PMID 20953172]
Transcription factors without a cited paper, each regulates transcription of [this gene product]: A0A8I5ZMQ8 [ARACNe-GTEx, PAZAR, DoRothEA confidence D]; Ep300 [ENCODE-distal]; Ets1, Fos, Spi1 [PAZAR, DoRothEA confidence D]; Mxi1 [ENCODE-proximal]

Target: A6HTH8
Identifier: A6HTH8